Organism: Aequorivita sublithincola DSM 14238. Proteins placed by automatic annotation (unreviewed entries).

Member: tRNA (guanine(46)-N(7))-methyltransferase (EC 2.1.1.33). Genes: trmB (Aeqsu_1577, I3YVP4)
  guanosine(46) in tRNA + S-adenosyl-L-methionine = N(7)-methylguanosine(46) in tRNA + S-adenosyl-L-homocysteine [RHEA:42708]

Pathway: N(7)-methylguanine-tRNA biosynthesis (trna modification) in Aequorivita sublithincola DSM 14238.
